Methionine biosynthesis II

Organism: Quercus lobata
Source: Plant Reactome R-QLO-1119400; GO: L-methionine biosynthetic process (GO:0071265)

Inferred computationally, by protein orthology, from the curated rice pathway; names of forms and residue numbers follow that pathway's proteins.

Part of: Amino acid biosynthesis

Steps, following the curated links (steps without a link are placed after those that make their inputs):

Reaction 1: cystathionine beta-lyase
Reaction: H2O + CYSTA → L-homocysteine + NH3 + PYR
Takes place in: plastid stroma
Catalysed by: aminotransferase (LOC_OS11G35040.1) [cytosol]
Where:
  CYSTA = cystathionine
  PYR = pyruvate
  aminotransferase (LOC_OS11G35040.1) = any of Homologues of aminotransferase / tyrosine transaminase, Homologues of cystathionine gamma-synthase (LOC_OS06G07860.1)
  Homologues of aminotransferase / tyrosine transaminase = any of TAT7, QL08p039922, LOC115954699, LOC115958534, LOC115973365, LOC115955637
  Homologues of cystathionine gamma-synthase (LOC_OS06G07860.1) = any of LOC115953492, LOC115952458
Followed by: step 2, step 3

Reaction 2: 5-methyltetrahydropteroyltriglutamate--homocysteine S-methyltransferase
Reaction: LHCYS + 5-methyltetrahydropteroyltri-L-glutamate → L-Met + tetrahydropteroyltri-L-glutamate
Takes place in: cytosol
Catalysed by: Homologues of 5-methyltetrahydropteroyltriglutamate--homocysteine methyltransferase (LOC_OS12G42876.1), 5-methyltetrahydropteroyltriglutamate-homocysteine S-methyltransferase activity (EC 2.1.1.14)
Where:
  LHCYS = L-homocysteine
  5-methyltetrahydropteroyltri-L-glutamate = 5-methyltetrahydropteroyltri-L-glutamic acid
  L-Met = L-methionine zwitterion
  tetrahydropteroyltri-L-glutamate = tetrahydropteroyltri-L-glutamic acid
  Homologues of 5-methyltetrahydropteroyltriglutamate--homocysteine methyltransferase (LOC_OS12G42876.1) = any of QL01p007259, QL01p007238, LOC115952855
Follows, from another pathway: Adenosylhomocysteinase (in S-adenosyl-L-methionine cycle)
Leads on, in another pathway, to: Methionine adenosyltransferase (in Methionine salvage pathway)

Reaction 3: S-methyl-L-methionine+L-homocysteine->L-methionine
Reaction: LHCYS + SMM → L-Met
Takes place in: cytosol
Catalysed by: homocysteine S-methyltransferase, S-adenosylmethionine-homocysteine S-methyltransferase activity (EC 2.1.1.10)
Where:
  SMM = S-methyl-L-methionine zwitterion
  homocysteine S-methyltransferase = any of Homologues of homocysteine S-methyltransferase protein (LOC_OS03G12110.1), Homologues of homocysteine S-methyltransferase protein (LOC_OS12G41390.1)
  Homologues of homocysteine S-methyltransferase protein (LOC_OS03G12110.1) = any of QL01p042778, QL01p042771
  Homologues of homocysteine S-methyltransferase protein (LOC_OS12G41390.1) = any of LOC115969840, HMT3
Follows, from another pathway: Methionine S-methyltransferase (in S-methylmethionine cycle)
Leads on, in another pathway, to: Methionine S-methyltransferase (in S-methylmethionine cycle)

Reaction 4: homoserine kinase
Reaction: homoserine + ATP → O-phospho-L-homoserine + ADP
Takes place in: plastid stroma
Catalysed by: HSK [cytosol], homoserine kinase activity (EC 2.7.1.39)
Where:
  homoserine = L-homoserine
Follows, from another pathway: homoserine dehydrogenase (in Homoserine biosynthesis)
Leads on, in another pathway, to: threonine synthase (in Threonine biosynthesis from homoserine)

Reaction 5: homocysteine S-methyltransferase
Reaction: LHCYS + AdoMet → AdoHcy + L-Met
Takes place in: cytosol
Catalysed by: homocysteine S-methyltransferase
Where:
  AdoMet = S-adenosyl-L-methionine zwitterion
  AdoHcy = S-adenosyl-L-homocysteine zwitterion

Participating genes (16): HMT3, HSK, LOC115952458, LOC115952855, LOC115953492, LOC115954699, LOC115955637, LOC115958534, LOC115969840, LOC115973365, QL01p007238, QL01p007259, QL01p042771, QL01p042778, QL08p039922, TAT7